Target: Pmpcb
Organism: Mus musculus (translated from human by orthology)
Identifier: Q9CXT8
Protein name: Mitochondrial-processing peptidase subunit beta

Regulation collected from pathway and interaction resources:
1. Mark3 (MAP/microtubule affinity-regulating kinase 3) acts on Pmpcb [HPRD, PhosphoPoint, SPIKE; PMID 16169070]
2. Ctcf (Transcriptional repressor CTCF) induces transcription of Pmpcb [DoRothEA-A, ENCODE-proximal, JASPAR, ORegAnno, PAZAR, DoRothEA confidence A; PMID 22951020]
3. Binding partners, no direction known: Fxn [HPRD, Lit-BM-17, SPIKE; PMID 9700204, 16713569]